Selenocysteinyl-tRNA(Sec) biosynthesis in Stutzerimonas nosocomialis

Class: Aminoacyl-tRNA biosynthesis. Proteins placed by automatic annotation (unreviewed entries).

Sub-pathway: L-seryl-tRNA(Sec) from L-serine and tRNA(Sec)
Step 1 of 1: serine--tRNA ligase (EC 6.1.1.11). Genes: serS (DN820_14705, A0A5R9QCK4)
  tRNA(Ser) + L-serine + ATP = L-seryl-tRNA(Ser) + AMP + diphosphate + H(+) [RHEA:12292]
  tRNA(Sec) + L-serine + ATP = L-seryl-tRNA(Sec) + AMP + diphosphate + H(+) [RHEA:42580]
